Pathway: Methane metabolism - Sulfurimonas xiamenensis
KEGG pathway suln00680
Organism: Sulfurimonas xiamenensis (Prokaryotes > Bacteria > Campylobacterota > Sulfurimonas)
The steps and any description are KEGG's general ones. This genome's genes are matched to them by orthology.
Class: Metabolism > Energy metabolism

Methane is metabolized principally by methanotrophs and methanogens in the global carbon cycle. Methanotrophs consume methane as the only source of carbon, while methanogens produce methane as a metabolic byproduct. Methylotrophs, which are microorganisms that can obtain energy for growth by oxidizing one-carbon compounds, such as methanol and methane, are situated between methanotrophs and methanogens. Methanogens can obtain energy for growth by converting a limited number of substrates to methane under anaerobic conditions. Three types of methanogenic pathways are known: CO2 to methane, methanol to methane, and acetate to methane. Methanogens use 2-mercaptoethanesulfonate (CoM; coenzyme M) as the terminal methyl carrier in methanogenesis and have four enzymes for CoM biosynthesis. Coenzyme B-Coenzyme M heterodisulfide reductase (Hdr), requiring for the final reaction steps of methanogenic pathway, is divided into two types: cytoplasmic HdrABC in most methanogens and membrane-bound HdrED in Methanosarcina species. In methanotrophs and methyltrophs methane is oxidized to form formaldehyde, which is at the diverging point for further oxidation to CO2 for energy source and assimilation for biosynthesis. There are three pathways that convert formaldehyde to C2 or C3 compounds: serine pathway, ribulose monophosphate pathway, and xylulose monophosphate pathway. The first two pathways are found in prokaryotes and the third is found in yeast. As a special case of methylotrophs, various amines can be used as carbon sources in trimethylamine metabolism.

Serine biosynthesis, glycerate-3P => serine (module M00020, partly present):
Step 1: 3-Phospho-D-glycerate => 3-Phosphonooxypyruvate. 3-Phospho-D-glycerate + NAD+ <=> 3-Phosphonooxypyruvate + NADH + H+ (R01513, EC 1.1.1.95). Catalysed by D-3-phosphoglycerate dehydrogenase / 2-oxoglutarate reductase: FJR47_03980.
Step 2: 3-Phosphonooxypyruvate => O-Phospho-L-serine. Reaction R04173. No gene is listed for this step.
Step 3: O-Phospho-L-serine => L-Serine. O-Phospho-L-serine + H2O <=> L-Serine + Orthophosphate (R00582, EC 3.1.3.3). Catalysed by phosphoserine phosphatase: serB (FJR47_07710).

Formaldehyde assimilation, xylulose monophosphate pathway (module M00344, partly present):
Step 1: Formaldehyde => Glycerone. Reaction R01440. No gene is listed for this step.
Step 2: Glycerone => Glycerone phosphate. Reaction R01011. No gene is listed for this step.
Step 3: Glycerone phosphate <=> D-Fructose 1,6-bisphosphate. D-Fructose 1,6-bisphosphate <=> Glycerone phosphate + D-Glyceraldehyde 3-phosphate (R01068, EC 4.1.2.13). Catalysed by fructose-bisphosphate aldolase, class II: fbaA (FJR47_02160).
Step 4: D-Fructose 1,6-bisphosphate => D-Fructose 6-phosphate. D-Fructose 1,6-bisphosphate + H2O <=> D-Fructose 6-phosphate + Orthophosphate (R00762, EC 3.1.3.11). Catalysed by fructose-1,6-bisphosphatase I: FJR47_04985.

Further reactions:
- Glycine => L-Serine. 5,10-Methylenetetrahydrofolate + Glycine + H2O <=> Tetrahydrofolate + L-Serine (R00945, EC 2.1.2.1). Catalysed by glycine hydroxymethyltransferase: FJR47_05870, FJR47_08445.
- 2-Phospho-D-glycerate <=> Phosphoenolpyruvate. 2-Phospho-D-glycerate <=> Phosphoenolpyruvate + H2O (R00658, EC 4.2.1.11). Catalysed by enolase 1/2/3: FJR47_09225.
- Oxaloacetate => (S)-Malate. (S)-Malate + NAD+ <=> Oxaloacetate + NADH + H+ (R00342, EC 1.1.1.37). Catalysed by malate dehydrogenase: mdh (FJR47_04895).
- Acetate <=> Acetyl phosphate. ATP + Acetate <=> ADP + Acetyl phosphate (R00315, EC 2.7.2.1). Catalysed by acetate kinase: FJR47_00305.
- Acetyl phosphate <=> Acetyl-CoA. Acetyl-CoA + Orthophosphate <=> CoA + Acetyl phosphate (R00230, EC 2.3.1.8). Catalysed by phosphate acetyltransferase: FJR47_00310.
- Acetate <=> Acetyl-CoA. ATP + Acetate + CoA <=> AMP + Diphosphate + Acetyl-CoA (R00235, EC 6.2.1.1). Catalysed by acetyl-CoA synthetase: acsA (FJR47_05305), acs (FJR47_06760).
- (2R)-3-Sulfolactate => 3-Sulfopyruvate. (2R)-3-Sulfolactate + NAD+ <=> 3-Sulfopyruvate + NADH + H+ (R07136, EC 1.1.1.37). Catalysed by malate dehydrogenase: mdh.
- D-Fructose 6-phosphate => D-Fructose 1,6-bisphosphate. ATP + D-Fructose 6-phosphate <=> ADP + D-Fructose 1,6-bisphosphate (R00756, EC 2.7.1.11). Catalysed by 6-phosphofructokinase 1: FJR47_02305.
- L-Serine => 5,10-Methylenetetrahydromethanopterin. L-Serine + 5,6,7,8-Tetrahydromethanopterin <=> 5,10-Methylenetetrahydromethanopterin + Glycine + H2O (R09099, EC 2.1.2.1). Catalysed by glycine hydroxymethyltransferase: FJR47_05870, FJR47_08445.
- 2-Phospho-D-glycerate <=> 3-Phospho-D-glycerate (R01518, EC 5.4.2.12). Catalysed by 2,3-bisphosphoglycerate-independent phosphoglycerate mutase: FJR47_07390.
- CO2 => Formate. Formate + NADP+ <=> CO2 + NADPH + H+ (R00134, EC 1.17.1.10). Catalysed by formate dehydrogenase (NADP+) beta subunit: FJR47_08390.
- Formate => CO2. Formate + NAD+ <=> H+ + CO2 + NADH (R00519, EC 1.17.1.9). Catalysed by formate dehydrogenase major subunit: FJR47_08745.
- Acetyl-CoA => Pyruvate. 2 Reduced ferredoxin + Acetyl-CoA + CO2 + 2 H+ <=> 2 Oxidized ferredoxin + Pyruvate + CoA (R01196, EC 1.2.7.1). Catalysed by pyruvate ferredoxin oxidoreductase alpha subunit: FJR47_08895; pyruvate ferredoxin oxidoreductase beta subunit: FJR47_08890; pyruvate ferredoxin oxidoreductase delta subunit: FJR47_08900.
- Pyruvate => Phosphoenolpyruvate. ATP + Pyruvate + H2O <=> AMP + Phosphoenolpyruvate + Orthophosphate (R00199, EC 2.7.9.2). Catalysed by pyruvate, water dikinase: ppsA (FJR47_00280).

Compounds on the reference map, across all species:
CO2; Pyruvate; Acetyl-CoA; Acetate; Oxaloacetate; Glycine; Glyoxylate; Formate; L-Serine; Formaldehyde; Phosphoenolpyruvate; L-Tyrosine; D-Fructose 6-phosphate; Tetrahydrofolate; Glycerone phosphate; D-Glyceraldehyde 3-phosphate; Methanol; 5,10-Methylenetetrahydrofolate; (S)-Malate; Hydroxypyruvate; Glycerone; 3-Phospho-D-glycerate; D-Ribulose 5-phosphate; Methylamine; Acetyl phosphate; D-Xylulose 5-phosphate; CO; D-Glycerate; 2-Oxoadipate; D-Fructose 1,6-bisphosphate; Tyramine; Dimethylamine; Trimethylamine; Sulfoacetaldehyde; 2-Phospho-D-glycerate; Methanofuran; Coenzyme F420; Formylmethanofuran; O-Phospho-L-serine; S-Formylglutathione; N-Methyl-L-glutamate; Reduced coenzyme F420; Trimethylamine N-oxide; 5,6,7,8-Tetrahydromethanopterin; 5-Formyl-5,6,7,8-tetrahydromethanopterin; Methane; 3-Phosphonooxypyruvate; Coenzyme M; 2-(Methylthio)ethanesulfonate; 5,10-Methenyltetrahydromethanopterin; L-Malyl-CoA; 5,10-Methylenetetrahydromethanopterin; 5-Methyl-5,6,7,8-tetrahydromethanopterin; Coenzyme B; 5-Amino-6-(1-D-ribitylamino)uracil; Coenzyme M 7-mercaptoheptanoylthreonine-phosphate heterodisulfide; 3-Sulfopyruvate; D-arabino-Hex-3-ulose 6-phosphate; (2R)-O-Phospho-3-sulfolactate; (2R)-3-Sulfolactate; S-(Hydroxymethyl)glutathione; (R)-(Homo)2-citrate; 2-Oxopimelate; 2-Oxosuberate; 7-Oxoheptanoic acid; 7-Mercaptoheptanoic acid; 7-Mercaptoheptanoylthreonine; (-)-threo-Iso(homo)2-citrate; (R)-(Homo)3-citrate; (-)-threo-Iso(homo)3-citrate; 5-Methyl-H4SPT; Tetrahydrosarcinapterin; Coenzyme F420-3; Coenzyme F420-1; Coenzyme F420-0; 7,8-Didemethyl-8-hydroxy-5-deazariboflavin; (2S)-Lactyl-2-diphospho-5'-guanosine; (2S)-2-Phospholactate; cis-(Homo)2-aconitate; cis-(Homo)3-aconitate; gamma-Glutamyltyramine; (5-Formylfuran-3-yl)methyl phosphate; [5-(Aminomethyl)furan-3-yl]methyl phosphate; [5-(Aminomethyl)furan-3-yl]methyl diphosphate; (4-{4-[2-(gamma-L-Glutamylamino)ethyl]phenoxymethyl}furan-2-yl)methanamine; 5-Amino-5-(4-hydroxybenzyl)-6-(D-ribitylimino)-5,6-dihydrouracil; Dehydro coenzyme F420-0; Enolpyruvoyl-2-diphospho-5'-guanosine

Related pathways:
- Glycolysis / Gluconeogenesis; Pentose phosphate pathway; Glycine, serine and threonine metabolism; Lysine biosynthesis; Glyoxylate and dicarboxylate metabolism; Other carbon fixation pathways; Riboflavin metabolism; Folate biosynthesis; Nitrogen metabolism; Sulfur metabolism
